Organism: Bradyrhizobium cytisi. Proteins placed by automatic annotation (unreviewed entries).

Sub-pathway: N-formimidoyl-L-glutamate from L-histidine
Step 1 of 3: histidine ammonia-lyase (EC 4.3.1.3). Genes: hutH (FXB38_37795, A0A5S4VYL5)
  L-histidine = trans-urocanate + NH4(+) [RHEA:21232]
Step 2 of 3: urocanate hydratase (EC 4.2.1.49). Genes: hutU (FXB38_37800, A0A5S4W4F3)
  4-imidazolone-5-propanoate = trans-urocanate + H2O [RHEA:13101]
Step 3 of 3: imidazolonepropionase (EC 3.5.2.7). Genes: hutI (FXB38_37790, A0A5S4VZY7)
  4-imidazolone-5-propanoate + H2O = N-formimidoyl-L-glutamate [RHEA:23660]

Pathway: L-histidine degradation into L-glutamate (amino-acid degradation) in Bradyrhizobium cytisi.
